# RNA biosynthesis > RNA polymerase II-dependent transcription > transcription elongation > SPT4-SPT5 transcription elongation complex

Organism: Triticum dicoccoides
Source: MapMan bin assignment (PLAZA 5.0)

RNA biosynthesis > RNA polymerase II-dependent transcription > transcription elongation > SPT4-SPT5 transcription elongation complex > component SPT4 (2):
- LOC119353745 (transcription elongation factor SPT4 homolog 1-like)
- LOC119362924 (transcription elongation factor SPT4 homolog 1-like)

RNA biosynthesis > RNA polymerase II-dependent transcription > transcription elongation > SPT4-SPT5 transcription elongation complex > component SPT5 (4):
LOC119340587, LOC119318028, LOC119324757, TRIDC7AG020890

Identifier: 15.3.5.3
Parent bin: RNA biosynthesis > RNA polymerase II-dependent transcription > transcription elongation
Child terms with annotated genes: RNA biosynthesis > RNA polymerase II-dependent transcription > transcription elongation > SPT4-SPT5 transcription elongation complex > component SPT4 (2); RNA biosynthesis > RNA polymerase II-dependent transcription > transcription elongation > SPT4-SPT5 transcription elongation complex > component SPT5 (4)
